Organism: Cellulomonas xylanilytica. Proteins placed by automatic annotation (unreviewed entries).

Sub-pathway: L-tryptophan from chorismate
Step 1 of 5: anthranilate synthase (EC 4.1.3.27). Genes: trpE (CXY01_16630, A0A510V2M2)
  chorismate + L-glutamine = anthranilate + pyruvate + L-glutamate + H(+) [RHEA:21732]
Step 2 of 5: anthranilate phosphoribosyltransferase (EC 2.4.2.18). Genes: trpD1 (CXY01_02260, A0A510UYW4)
  N-(5-phospho-beta-D-ribosyl)anthranilate + diphosphate = 5-phospho-alpha-D-ribose 1-diphosphate + anthranilate [RHEA:11768]
Step 4 of 5: indole-3-glycerol-phosphate synthase (EC 4.1.1.48). Genes: trpC1 (CXY01_16580, A0A510V2P6)
  1-(2-carboxyphenylamino)-1-deoxy-D-ribulose 5-phosphate + H(+) = (1S,2R)-1-C-(indol-3-yl)glycerol 3-phosphate + CO2 + H2O [RHEA:23476]
Step 5 of 5: tryptophan synthase (EC 4.2.1.20). Genes: CXY01_10990 (A0A510V146), trpB (CXY01_16570, A0A510V2L2), trpA (CXY01_16560, A0A510V2V3)
  (1S,2R)-1-C-(indol-3-yl)glycerol 3-phosphate + L-serine = D-glyceraldehyde 3-phosphate + L-tryptophan + H2O [RHEA:10532]

Pathway: L-tryptophan biosynthesis (amino-acid biosynthesis) in Cellulomonas xylanilytica.
